L-histidine degradation into L-glutamate in Prevotella heparinolytica

Class: Amino-acid degradation. Proteins placed by automatic annotation (unreviewed entries).

Sub-pathway: N-formimidoyl-L-glutamate from L-histidine
Step 1 of 3: histidine ammonia-lyase (EC 4.3.1.3). Genes: hutH (EII33_07630, A0A2R3MRD7)
  L-histidine = trans-urocanate + NH4(+) [RHEA:21232]
Step 2 of 3: urocanate hydratase (EC 4.2.1.49). Genes: EII33_07650 (A0A3P2A6G7)
  4-imidazolone-5-propanoate = trans-urocanate + H2O [RHEA:13101]
Step 3 of 3: imidazolonepropionase (EC 3.5.2.7). Genes: hutI (EII33_07640, A0A3P2A9Z0)
  4-imidazolone-5-propanoate + H2O = N-formimidoyl-L-glutamate [RHEA:23660]

Not placed at a step:
Other members. Genes: ftcD (EII33_07645, A0A3P2A6L7)
